Methylglyoxal degradation in Leishmania tarentolae

Class: Secondary metabolite metabolism. Proteins placed by automatic annotation (unreviewed entries).

Sub-pathway: (R)-lactate from methylglyoxal
Step 1 of 2: lactoylglutathione lyase (EC 4.4.1.5). Genes: LtaPh_3501300 (A0A640KZ61)
  (R)-S-lactoylglutathione = methylglyoxal + glutathione [RHEA:19069]
